FoF1-type ATP synthase in Propionibacterium freudenreichii sub freudenreichii 20271T

Genome GCF_000940845.1 (Actinomycetota); 9 of 12 orthologous groups present.

- AtpA, FoF1-type ATP synthase, alpha subunit (COG0056; EC 7.1.2.2): RM25_RS05575 (WP_041704150.1, 545 aa)
- AtpD, FoF1-type ATP synthase, beta subunit (COG0055; EC 7.1.2.2): RM25_RS05565 (WP_013160952.1, 483 aa)
- AtpG, FoF1-type ATP synthase, gamma subunit (COG0224; EC 7.1.2.2): RM25_RS05570 (WP_013160951.1, 311 aa)
- AtpH, FoF1-type ATP synthase, delta subunit (COG0712; EC 7.1.2.2): RM25_RS05580 (WP_044636168.1, 259 aa)
- AtpC, FoF1-type ATP synthase, epsilon subunit (COG0355; EC 7.1.2.2): RM25_RS05560 (WP_052809127.1, 155 aa)
- AtpB, FoF1-type ATP synthase, membrane subunit a (COG0356; EC 7.1.2.2): RM25_RS05595 (WP_013160946.1, 293 aa)
- AtpF, FoF1-type ATP synthase, membrane subunit b or b' (COG0711; EC 7.1.2.2): RM25_RS05585 (WP_036941293.1, 184 aa)
- AtpE, FoF1-type ATP synthase, membrane subunit c/Archaeal/vacuolar-type H+-ATPase, subunit K (COG0636; EC 7.1.2.2): RM25_RS05590 (WP_013160947.1, 72 aa)
- AtpZ, FoF1-type ATP synthase AtpZ/Atp1/AtpQ subunit, putative Ca2+/Mg2+ transporter (COG5336; EC 7.1.2.2): RM25_RS05600 (WP_013160945.1, 74 aa)
Not found in this genome: AtpI (COG3312), Atp1 (COG5756), AtpR (COG5757)
